Pathway: Efferocytosis - Vibrio mimicus
KEGG pathway vmi04148
Organism: Vibrio mimicus (Prokaryotes > Bacteria > other Gammaproteobacteria > Vibrio)
Projected from a reference pathway through KEGG orthologs, so not all of it need apply to this organism.
Class: Cellular Processes > Transport and catabolism

[Genes]
- speF (AL543_01045): ornithine decarboxylase SpeF [K01581; EC 4.1.1.17]
- petA (AL543_12000): ubiquinol-cytochrome c reductase iron-sulfur subunit [K00411; EC 7.1.1.8]
